A KEGG organism pathway
Organism: Micromonas commoda (Eukaryotes > Plants > Green algae > Mamiellophyceae)
The steps and any description are KEGG's general ones. This genome's genes are matched to them by orthology.

[Reaction sequence 1 (genes listed for only part of it)]
Step 1: L-Valine <=> 3-Methyl-2-oxobutanoic acid. L-Valine + 2-Oxoglutarate <=> 3-Methyl-2-oxobutanoic acid + L-Glutamate (R01214, EC 2.6.1.42). Catalysed by branched-chain amino acid aminotransferase: MICPUN_106230.
Step 2: 3-Methyl-2-oxobutanoic acid => 2-Dehydropantoate. 5,10-Methylenetetrahydrofolate + 3-Methyl-2-oxobutanoic acid + H2O <=> Tetrahydrofolate + 2-Dehydropantoate (R01226, EC 2.1.2.11). Catalysed by 3-methyl-2-oxobutanoate hydroxymethyltransferase: PANB (MICPUN_107406).
Step 3: 2-Dehydropantoate <=> (R)-Pantoate. Reaction R02472. No gene is listed for this step.
Step 4: New starting compound: L-Aspartate => beta-Alanine. Reaction R00489. No gene is listed for this step.
Step 5: (R)-Pantoate + beta-Alanine => Pantothenate. ATP + (R)-Pantoate + beta-Alanine <=> AMP + Diphosphate + Pantothenate (R02473, EC 6.3.2.1). Catalysed by pantoate--beta-alanine ligase: MICPUN_70764.

[Further reactions]
- (R)-4'-Phosphopantothenoyl-L-cysteine => Pantetheine 4'-phosphate. (R)-4'-Phosphopantothenoyl-L-cysteine <=> Pantetheine 4'-phosphate + CO2 (R03269, EC 4.1.1.36). Catalysed by phosphopantothenoylcysteine decarboxylase: MICPUN_81042.
- Pantetheine 4'-phosphate <=> Dephospho-CoA. ATP + Pantetheine 4'-phosphate <=> Diphosphate + Dephospho-CoA (R03035, EC 2.7.7.3). Catalysed by pantetheine-phosphate adenylyltransferase: MICPUN_64520.
- D-4'-Phosphopantothenate => (R)-4'-Phosphopantothenoyl-L-cysteine. ATP + D-4'-Phosphopantothenate + L-Cysteine <=> AMP + Diphosphate + (R)-4'-Phosphopantothenoyl-L-cysteine (R04230, EC 6.3.2.51). Catalysed by phosphopantothenate---cysteine ligase (ATP): MICPUN_71596.
- 3-Aminopropanal => beta-Alanine. 3-Aminopropanal + NAD+ + H2O <=> beta-Alanine + NADH + H+ (R00904, EC 1.2.1.3). Catalysed by aldehyde dehydrogenase (NAD+): ALDH (MICPUN_113300), MICPUN_81136.
- CoA + Apo-[acyl-carrier protein] => Acyl-carrier protein + Adenosine 3',5'-bisphosphate. CoA + Apo-[acyl-carrier protein] <=> Adenosine 3',5'-bisphosphate + Acyl-carrier protein (R01625, EC 2.7.8.-). Catalysed by 4'-phosphopantetheinyl transferase: MICPUN_57916, MICPUN_63247.
- Pyruvate => (S)-2-Acetolactate. (S)-2-Acetolactate + CO2 <=> 2 Pyruvate (R00226, EC 2.2.1.6). Catalysed by acetolactate synthase I/II/III large subunit: MICPUN_63569, MICPUN_88562; acetolactate synthase I/III small subunit: MICPUN_109233.
- (S)-2-Acetolactate => (R)-2,3-Dihydroxy-3-methylbutanoate. (R)-2,3-Dihydroxy-3-methylbutanoate + NADP+ <=> (S)-2-Acetolactate + NADPH + H+ (R04439, EC 1.1.1.86). Catalysed by ketol-acid reductoisomerase: MICPUN_57653.
- (R)-2,3-Dihydroxy-3-methylbutanoate => 3-Methyl-2-oxobutanoic acid. (R)-2,3-Dihydroxy-3-methylbutanoate <=> 3-Methyl-2-oxobutanoic acid + H2O (R04441, EC 4.2.1.9). Catalysed by dihydroxy-acid dehydratase: MICPUN_90156.
- 5,6-Dihydrouracil <=> Uracil. 5,6-Dihydrouracil + NADP+ <=> Uracil + NADPH + H+ (R00978, EC 1.3.1.2). Catalysed by dihydropyrimidine dehydrogenase (NADP+): MICPUN_109450.
- 3-Ureidopropionate => beta-Alanine. 3-Ureidopropionate + H2O <=> beta-Alanine + CO2 + Ammonia (R00905, EC 3.5.1.6). Catalysed by beta-ureidopropionase: MICPUN_107980.

This pathway is Pantothenate and CoA biosynthesis - Micromonas commoda.
KEGG pathway mis00770
Class: Metabolism > Metabolism of cofactors and vitamins

[Modules complete in this genome]
- Valine/isoleucine biosynthesis, pyruvate => valine / 2-oxobutanoate => isoleucine (M00019)
